A KEGG organism pathway
Organism: Ursus americanus (American black bear) (Eukaryotes > Animals > Mammals > Carnivora)
Derived from the reference map by orthology, which does not show that the pathway is active here.

Reactions:
beta-Carotene => Retinal. beta-Carotene + Oxygen <=> 2 Retinal (R00032, EC 1.13.11.63). Catalysed by beta-carotene 15,15'-dioxygenase: BCO1 (123791342).
Retinal => Retinoate. Retinal + NAD+ + H2O <=> Retinoate + NADH + H+ (R02123, EC 1.2.1.36). Catalysed by retinal dehydrogenase: LOC123781490 (123781490), ALDH1A2 (123785669), ALDH1A3 (123790783), LOC123793442 (123793442), 123793443.
Retinoate => all-trans-Retinoyl-beta-glucuronide. Retinoate + UDP-glucuronate <=> all-trans-Retinoyl-beta-glucuronide + UDP (R02902, EC 2.4.1.17). Catalysed by glucuronosyltransferase: 123775894, 123779326, 123786693, 123786701, UGT2A1 (123786709), 123789365, 123790044, 123790096, 123790097, 123790098, 123790099, 123790117, 123790126.
Retinoate => all-trans-18-Hydroxyretinoic acid. Retinoate + [Reduced NADPH---hemoprotein reductase] + Oxygen <=> all-trans-18-Hydroxyretinoic acid + [Oxidized NADPH---hemoprotein reductase] + H2O (R08390, EC 1.14.14.1, 1.14.14.-). Catalysed by cytochrome P450 family 1 subfamily A1: 123790682; cytochrome P450 family 2 subfamily A: 123782814, 123782854; cytochrome P450 family 2 subfamily B: 123782650, 123782733; cytochrome P450 family 2 subfamily C: 123777781, 123783991, 123783992, 123783994, 123791300, 123800006, 123800347; cytochrome P450 family 3 subfamily A: 123777260, 123777277, 123777328; long-chain fatty acid omega-monooxygenase: 123793725, 123793728; cytochrome P450 family 26 subfamily A: CYP26A1 (123800339); cytochrome P450 family 26 subfamily B: CYP26B1 (123786046); cytochrome P450 family 26 subfamily C: CYP26C1 (123800397).
Retinoate => all-trans-5,6-Epoxyretinoic acid. Retinoate + NADPH + H+ + Oxygen <=> all-trans-5,6-Epoxyretinoic acid + NADP+ + H2O (R08391, EC 1.14.14.1). Catalysed by cytochrome P450 family 2 subfamily A: 123782814, 123782854; cytochrome P450 family 2 subfamily B: 123782650, 123782733; cytochrome P450 family 2 subfamily S1: CYP2S1 (123782552); cytochrome P450 family 3 subfamily A: 123777260, 123777277, 123777328.
Retinoate => all-trans-4-Hydroxyretinoic acid. Retinoate + [Reduced NADPH---hemoprotein reductase] + Oxygen <=> all-trans-4-Hydroxyretinoic acid + [Oxidized NADPH---hemoprotein reductase] + H2O (R08392, EC 1.14.14.1, 1.14.14.-). Catalysed by cytochrome P450 family 1 subfamily A1: 123790682; cytochrome P450 family 1 subfamily A2: 123790681; cytochrome P450 family 2 subfamily A: 123782814, 123782854; cytochrome P450 family 2 subfamily B: 123782650, 123782733; cytochrome P450 family 2 subfamily C: 123777781, 123783991, 123783992, 123783994, 123791300, 123800006, 123800347; cytochrome P450 family 2 subfamily S1: CYP2S1; cytochrome P450 family 2 subfamily W1: CYP2W1 (123802544); cytochrome P450 family 3 subfamily A: 123777260, 123777277, 123777328; cytochrome P450 family 26 subfamily A: CYP26A1; cytochrome P450 family 26 subfamily B: CYP26B1; cytochrome P450 family 26 subfamily C: CYP26C1.
Retinal => Retinoate. Retinal + Oxygen + H2O <=> Retinoate + Hydrogen peroxide (R02125, EC 1.2.3.1). Catalysed by aldehyde oxidase: AOX1 (123798185), LOC123798186 (123798186), LOC123798188 (123798188).
11-cis-Retinal <=> 11-cis-Retinol. 11-cis-Retinol + NAD+ <=> 11-cis-Retinal + NADH + H+ (R03048, EC 1.1.1.315, 1.1.1.-). Catalysed by 11-cis-retinol dehydrogenase / 3alpha-hydroxysteroid dehydrogenase: RDH5 (123787282); retinol dehydrogenase 10: RDH10 (123800448).
11-cis-Retinol => 11-cis-Retinyl palmitate. Palmitoyl-CoA + 11-cis-Retinol <=> CoA + 11-cis-Retinyl palmitate (R08381, EC 2.3.1.76). Catalysed by diacylglycerol O-acyltransferase 1: DGAT1 (123779353).
11-cis-Retinol => 11-cis-Retinyl palmitate. Palmitoylphosphatidylcholine + 11-cis-Retinol <=> 11-cis-Retinyl palmitate + 2-Acyl-sn-glycero-3-phosphocholine (R08389, EC 2.3.1.135). Catalysed by phosphatidylcholine-retinol O-acyltransferase: LRAT (123793200).
11-cis-Retinal <=> 11-cis-Retinol. 11-cis-Retinol + NADP+ <=> 11-cis-Retinal + NADPH + H+ (R08380, EC 1.1.1.-). Catalysed by retinol dehydrogenase 10: RDH10; retinol dehydrogenase 11: RDH11 (123800658).
9-cis-Retinol <=> 9-cis-Retinal. 9-cis-Retinol + NAD+ <=> 9-cis-Retinal + NADH + H+ (R08382, EC 1.1.1.315). Catalysed by 11-cis-retinol dehydrogenase / 3alpha-hydroxysteroid dehydrogenase: RDH5.
9-cis-Retinal => 9-cis-Retinoic acid. 9-cis-Retinal + Oxygen + H2O <=> 9-cis-Retinoic acid + Hydrogen peroxide (R08384, EC 1.2.3.1). Catalysed by aldehyde oxidase: AOX1, LOC123798186, LOC123798188.
9-cis-Retinal => 9-cis-Retinoic acid. 9-cis-Retinal + NAD+ + H2O <=> 9-cis-Retinoic acid + NADH + H+ (R08385, EC 1.2.1.36). Catalysed by retinal dehydrogenase: LOC123781490, ALDH1A2, ALDH1A3, LOC123793442, 123793443.
9-cis-Retinol <=> 9-cis-Retinal. 9-cis-Retinol + NADP+ <=> 9-cis-Retinal + NADPH + H+ (R08383, EC 1.1.1.-). Catalysed by dehydrogenase/reductase SDR family member 4: 123795764; retinol dehydrogenase 11: RDH11; retinol dehydrogenase 12: RDH12 (123799072).
Retinol <=> Retinal. Retinol + NAD+ <=> Retinal + NADH + H+ (R02124, EC 1.1.1.1, 1.1.1.105). Catalysed by S-(hydroxymethyl)glutathione dehydrogenase / alcohol dehydrogenase: ADH5 (123788765); retinol dehydrogenase / 3alpha-hydroxysteroid dehydrogenase: DHRS9 (123781020); retinol dehydrogenase 16: RDH16 (123787232); 17beta-estradiol 17-dehydrogenase / all-trans-retinol dehydrogenase (NAD+) / 3alpha(17beta)-hydroxysteroid dehydrogenase (NAD+): HSD17B6 (123787236); alcohol dehydrogenase 1/7: 123788784; alcohol dehydrogenase 6: ADH6 (123788778); alcohol dehydrogenase 4: ADH4 (123788771); all-trans-retinol dehydrogenase (NAD+): SDR16C5 (123786718); dehydrogenase/reductase SDR family member 7C: DHRS7C (123792088).
Retinol => Retinyl ester. Acyl-CoA + Retinol <=> CoA + Retinyl ester (R02366, EC 2.3.1.76). Catalysed by diacylglycerol O-acyltransferase 1: DGAT1; diacylglycerol O-acyltransferase 2-like protein 4: AWAT2 (123780201).
Retinyl ester => Retinol. Retinyl palmitate + H2O <=> Retinol + Hexadecanoic acid (R02368, EC 3.1.1.-). Catalysed by patatin-like phospholipase domain-containing protein 4: PNPLA4 (123802735).
Retinol <=> Retinyl palmitate. Palmitoyl-CoA + Retinol <=> CoA + Retinyl palmitate (R02367, EC 2.3.1.76). Catalysed by diacylglycerol O-acyltransferase 1: DGAT1; diacylglycerol O-acyltransferase 2-like protein 4: AWAT2.
Retinol => all-trans-13,14-Dihydroretinol. all-trans-13,14-Dihydroretinol + Acceptor <=> Retinol + Reduced acceptor (R07163, EC 1.3.99.23). Catalysed by all-trans-retinol 13,14-reductase: RETSAT (123799647).
Retinol <=> Retinal. Retinol + NADP+ <=> Retinal + NADPH + H+ (R08379, EC 1.1.1.300, 1.1.1.-). Catalysed by short-chain dehydrogenase/reductase 3: DHRS3 (123779613); dehydrogenase/reductase SDR family member 4: 123795764; retinol dehydrogenase 8: RDH8 (123777542); retinol dehydrogenase 10: RDH10; retinol dehydrogenase 11: RDH11; retinol dehydrogenase 12: RDH12; retinol dehydrogenase 13: RDH13 (123786953).
Retinol => Retinyl ester. Phosphatidylcholine + Retinol <=> 2-Acyl-sn-glycero-3-phosphocholine + Retinyl ester (R08387, EC 2.3.1.135). Catalysed by phosphatidylcholine-retinol O-acyltransferase: LRAT.
Retinyl ester => 11-cis-Retinol. Retinyl ester + H2O <=> 11-cis-Retinol + Fatty acid (R08388, EC 3.1.1.64). Catalysed by retinoid isomerohydrolase / lutein isomerase: RPE65 (123795323).
Retinol => all-trans-3,4-Didehydroretinol. Retinol + 2 Reduced adrenal ferredoxin + 2 H+ + Oxygen <=> all-trans-3,4-Didehydroretinol + 2 Oxidized adrenal ferredoxin + 2 H2O (R11952, EC 1.14.19.53). Catalysed by all-trans-retinol 3,4-desaturase: CYP27C1 (123779504).

The pathway described above: Retinol metabolism - Ursus americanus (American black bear)
KEGG pathway uar00830
Class: Metabolism > Metabolism of cofactors and vitamins
